Anaplerotic Reactions in Helicobacter ailurogastricus
Subsystem of EMBL GEMs Helicobacter ailurogastricus, a genome-scale metabolic model of Helicobacter ailurogastricus. It holds 3 reactions and 3 genes.
The model file names no subsystems; reactions are grouped by the subsystem or pathway that their identifiers have in BiGG, VMH, KEGG or MetaCyc, so a group may be only a fragment of its pathway.

1. Inorganic diphosphatase (PPA), EC 3.6.1.1
   H2O + Diphosphate -> H+ + 2 Phosphate  (cytosol)
   Genes: HAL07_RS07010 [WP_053945561_1] or WP_082346387.1

2. Inorganic triphosphatase (PPA2), EC 3.6.1.25
   H2O + Inorganic triphosphate -> H+ + Phosphate + Diphosphate  (cytosol)
   Genes: HAL07_RS07010 [WP_053945561_1]

3. Phosphoenolpyruvate carboxylase (PPC), EC 4.1.1.31
   CO2 + H2O + Phosphoenolpyruvate -> H+ + Oxaloacetate + Phosphate  (cytosol)
   Genes: HAL07_RS06770 [WP_053945539_1]